Entner-Doudoroff pathway in Pseudomonas multiresinivorans

Class: Carbohydrate metabolism. Proteins placed by automatic annotation (unreviewed entries).

Member: phosphogluconate dehydratase (EC 4.2.1.12). Genes: edd (G4G71_23730, A0A7Z3GS53)
  6-phospho-D-gluconate = 2-dehydro-3-deoxy-6-phospho-D-gluconate + H2O [RHEA:17277]
